Organism: Drosophila melanogaster

Inferred computationally, by protein orthology, from the curated human pathway; names of forms and residue numbers follow that pathway's proteins.

Steps, following the curated links (steps without a link are placed after those that make their inputs):

Step 1. AKR1C3 reduces atRAL to atROL
NADPH + atRAL + H+ → NADP+ + atROL
Takes place in: cytosol
Catalyst: Homologues of AKR1C4, all-trans-retinol dehydrogenase (NADP+) activity (EC 1.1.1.300)
Where:
  atRAL = all-trans-retinal
  atROL = all-trans-retinol
  Homologues of AKR1C4 = any of AKR1C4 (Akr1B), AKR1C4 (CG2767), AKR1C4 (CG6083)
PMID: 21851338

Step 2. ADH1A,1C,4 oxidise atROL to atRAL in vitro
NAD + atROL → atRAL + NADH + H+
Takes place in: cytosol
Catalyst: ADH1A,1C,4 dimers, all-trans-retinol dehydrogenase (NAD+) activity (EC 1.1.1.105)
Where:
  ADH1A,1C,4 dimers = any of ADH1A:2Zn2+ dimer, ADH4:2Zn2+ dimer, alcohol dehydrogenase 1 (class I), alpha/beta dimer
  ADH1A:2Zn2+ dimer = complex of 2 ADH1A (Fdh), 4 Zn2+
  ADH4:2Zn2+ dimer = complex of 2 ADH4 (Fdh), 4 Zn2+
  alcohol dehydrogenase 1 (class I), alpha/beta dimer = complex of 2 ADH1A (Fdh), 2 Zn2+
PMID: 3013304, 9228021, 2935875, 1889753
Followed by: step 4

Step 3. Multiple RDHs convert atROL into atRAL
NAD + atROL → atRAL + NADH + H+
Takes place in: cytosol
Catalyst: RDH10,16,DHRS9,RDHE2 [endoplasmic reticulum membrane], all-trans-retinol dehydrogenase (NAD+) activity (EC 1.1.1.105)
Where:
  RDH10,16,DHRS9,RDHE2 = any of Ldsdh1(1-341), RDH16 (CG8888), Homologues of RDHE2
  Homologues of RDHE2 = any of RDHE2 (CG17121), RDHE2 (CG13833), RDHE2 (CG9265), firl(1-309), RDHE2 (CG15629), Ldsdh1(1-309)
PMID: 14596915, 10329026, 9677409, 21621639
Followed by: step 4

Step 4. ALDHs oxidise atRAL to atRA
NAD + atRAL + H2O → atRA + NADH + H+
Takes place in: cytosol
Catalyst: ALDH1A1,2,3 tetramers, retinal dehydrogenase (NAD+) activity (EC 1.2.1.36)
Where:
  atRA = all-trans-retinoic acid
  ALDH1A1,2,3 tetramers = any of ALDH1A1 tetramer, ALDH1A2 tetramer, ALDH1A3 tetramer
  ALDH1A1 tetramer = complex of 4 Homologues of ALDH1A1
  Homologues of ALDH1A1 = any of CT19744 (CG31075)(2-501), Aldh(2-501)
  ALDH1A2 tetramer = complex of 4 Homologues of ALDH1A2
  Homologues of ALDH1A2 = any of CT19744 (CG31075)(1-518), Aldh(1-518)
  ALDH1A3 tetramer = complex of 4 Homologues of ALDH1A3
  Homologues of ALDH1A3 = any of CT19744 (CG31075)(2-512), Aldh(2-512)
PMID: 8493914, 23220587, 18805086
Followed by: step 5
Leads on, in another pathway, to: SUMO-CRABP2 binds atRA; FABP5 binds atRA

Step 5. CRABP1 binds atRA
atRA + SUMO-K-CRABP1 (fabp) → SUMO-CRABP1:atRA
Takes place in: cytosol
Where:
  SUMO-K-CRABP1 (fabp): with sumoylated lysine
  SUMO-CRABP1:atRA = complex of atRA, SUMO-K-CRABP1 (fabp)
PMID: 10839978

Step 6. RDH11,14,DHRS3,DRHS4 reduce atRAL to atROL
NADPH + atRAL + H+ → NADP+ + atROL
Takes place in: cytosol
Catalyst: RDH11,14,DHRS3,DHRS4 [endoplasmic reticulum membrane], all-trans-retinol dehydrogenase (NADP+) activity (EC 1.1.1.300)
Where:
  RDH11,14,DHRS3,DHRS4 = any of Homologues of DHRS3, RDH11 (CG30491), DHRS4
  Homologues of DHRS3 = any of DHRS3 (CG17121), DHRS3 (CG13833), DHRS3 (CG9265), firl(1-302), DHRS3 (CG15629), Ldsdh1(1-302)
PMID: 18039331, 11245473, 12226107, 9705317, 12680773, 12036956

Step 7. RDH5,RDH11 oxidise 11cROL to 11cRAL
NAD + 11cROL → 11cRAL + NADH + H+
Takes place in: cytosol
Catalyst: RDH5, RDH11 [endoplasmic reticulum membrane], all-trans-retinol dehydrogenase (NAD+) activity (EC 1.1.1.105)
Where:
  11cROL = 11-cis-retinol
  11cRAL = 11-cis-retinal
  RDH5, RDH11 = any of RDH11 (CG30491), RDH5 (CG8888)
PMID: 20801113, 10369264

Members (16): Akr1B, Aldh, CG13833, CG15629, CG17121, CG2767, CG30491, CG31075, CG6083, CG8888, CG9265, Dhrs4, Fdh, Ldsdh1, fabp, firl

These steps make up the pathway: RA biosynthesis pathway
Reactome R-DME-5365859

Parent pathway: Signaling by Retinoic Acid

PMID: 21621639, 24393720